One subsystem of KBase model GCF_001597285.1, a genome-scale metabolic model of Aquipseudomonas alcaligenes: 5 reactions and 6 genes.
The model file names no subsystems; reactions are grouped by the subsystem or pathway that their identifiers have in BiGG, VMH, KEGG or MetaCyc, so a group may be only a fragment of its pathway.

- APS + trdrd → AMP + H+ + Sulfite + trdox in the cytosol. AMP,sulfite:thioredoxin-disulfide oxidoreductase(adenosine-5'-phosphosulfate-forming) (EC 1.8.4.10), encoded by A0T30_RS12215. KEGG R07176.
- HCN + H2S2O3 ⇌ H+ + Sulfite + Thiocyanate in the cytosol. thiosulfate:cyanide sulfurtranserase (EC 2.8.1.1), encoded by glpE [A0T30_RS20110]. KEGG R01931.
- 3 H2O + 3 NADP + H2S ⇌ 3 NADPH + 3 H+ + Sulfite in the cytosol. hydrogen-sulfide:NADP+ oxidoreductase (EC 1.8.1.2, 1.8.2.2), encoded by A0T30_RS10740 and A0T30_RS11680 and A0T30_RS19165. KEGG R00858.
- 3-phosphoadenylylsulfate + trdrd → Adenosine 3-5-bisphosphate + H+ + Sulfite + trdox in the cytosol. adenosine 3',5'-bisphosphate,sulfite:oxidized-thioredoxin oxidoreductase (3'-phosphoadenosine-5'-phosphosulfate -forming) (EC 1.8.4.8), encoded by A0T30_RS12215. KEGG R02021.
- O2 + FMNH2 + methanesulfonate → H2O + FMN + Formaldehyde + H+ + Sulfite in the cytosol. FMNH2-dependent monooxygenase (methanesulfonate) (EC 1.14.14.34), encoded by ssuD [A0T30_RS02920].

Subsystem: Sulfur metabolism